Complex: Predicted complex BZW2-EIF2B3
Organism: Homo sapiens
Complex Portal accession: CPX-15668

Components:
- EIF2B3 (Translation initiation factor eIF2B subunit gamma, UniProt Q9NR50)
- BZW2 (eIF5-mimic protein 1, UniProt Q9Y6E2)

hu.MAP: huMAP3_04876.1
Evidence: machine learning method evidence used in automatic assertion (ECO:0008004)